# RNA processing > pre-RNA splicing > U2-type-intron-specific major spliceosome > U1/U2/U4/U5-associated Sm accessory ribonucleoprotein complex > component Sm-F

Organism: Spirodela polyrhiza
Source: MapMan bin assignment (MapMan store resource 545)

Genes assigned to this bin (1):
- spipo8g0024300

Identifier: 16.1.1.6.6
Parent bin: RNA processing > pre-RNA splicing > U2-type-intron-specific major spliceosome > U1/U2/U4/U5-associated Sm accessory ribonucleoprotein complex
